# Porphyrin metabolism - Thioclava litoralis
KEGG pathway tlb00860
Organism: Thioclava litoralis (Prokaryotes > Bacteria > Alphaproteobacteria > Thioclava)
Derived from the reference map by orthology, which does not show that the pathway is active here.
Only part of this genome's gene assignments is listed here.
Class: Metabolism > Metabolism of cofactors and vitamins

Porphyrins are a group of chemical compounds with the backbone ring structure consisting of four linked pyrrole units. Metal complexes of porphyrins, as well as those of corrinoids with the one-carbon shorter ring structure, play important biological roles. They include iron-containing heme, magnesium-containing chlorophyll, nickel-containing coenzyme F430 and cobalt-containing cobamide (such as vitamin B12 coenzyme) as shown in this map.

## Cobalamin biosynthesis, cobyrinate a,c-diamide => cobalamin (module M00122, complete in this genome)
(1) Cob(II)yrinate a,c diamide => Adenosyl cobyrinate a,c diamide. 2 ATP + 2 Cob(II)yrinate a,c diamide + [Reduced NADPH---hemoprotein reductase] <=> 2 Triphosphate + 2 Adenosyl cobyrinate a,c diamide + [Oxidized NADPH---hemoprotein reductase] (R12184, EC 2.5.1.17). Catalysed by cob(I)alamin adenosyltransferase: cobO (RPE78_13060).
(2) Adenosyl cobyrinate a,c diamide => Adenosyl cobyrinate hexaamide. Reaction R05225.
(3) Adenosyl cobyrinate hexaamide => Adenosyl cobinamide. ATP + Adenosyl cobyrinate hexaamide + (R)-1-Aminopropan-2-ol <=> ADP + Orthophosphate + Adenosyl cobinamide (R07302, EC 6.3.1.10). Catalysed by cobalamin biosynthesis protein CobC: cobD (RPE78_13070); adenosylcobinamide-phosphate synthase: cbiB (RPE78_13075).
(4) Adenosyl cobinamide => Adenosyl cobinamide phosphate. Adenosyl cobinamide + ATP <=> Adenosyl cobinamide phosphate + ADP (R05221, EC 2.7.1.156). Catalysed by adenosylcobinamide kinase / adenosylcobinamide-phosphate guanylyltransferase: cobU (RPE78_13090). Alternatively: Adenosyl cobinamide + GTP <=> Adenosyl cobinamide phosphate + GDP (R06558, EC 2.7.1.156). Catalysed by adenosylcobinamide kinase / adenosylcobinamide-phosphate guanylyltransferase: cobU.
  Alternative to steps 3-4: Adenosyl cobyrinate hexaamide => Adenosyl cobinamide phosphate. Adenosyl cobyrinate hexaamide + D-1-Aminopropan-2-ol O-phosphate + ATP <=> Adenosyl cobinamide phosphate + ADP + Orthophosphate (R06529, EC 6.3.1.10). Catalysed by cobalamin biosynthesis protein CobC: cobD; adenosylcobinamide-phosphate synthase: cbiB.
(5) Adenosyl cobinamide phosphate => Adenosine-GDP-cobinamide. Adenosyl cobinamide phosphate + GTP <=> Adenosine-GDP-cobinamide + Diphosphate (R05222, EC 2.7.7.62). Catalysed by adenosylcobinamide kinase / adenosylcobinamide-phosphate guanylyltransferase: cobU.
(6) New starting compound: Dimethylbenzimidazole => N1-(5-Phospho-alpha-D-ribosyl)-5,6-dimethylbenzimidazole. Nicotinate D-ribonucleotide + Dimethylbenzimidazole <=> Nicotinate + N1-(5-Phospho-alpha-D-ribosyl)-5,6-dimethylbenzimidazole + H+ (R04148, EC 2.4.2.21). Catalysed by nicotinate-nucleotide--dimethylbenzimidazole phosphoribosyltransferase: cobT (RPE78_13095).
(7) N1-(5-Phospho-alpha-D-ribosyl)-5,6-dimethylbenzimidazole => alpha-Ribazole. Reaction R04594.
(8) Adenosine-GDP-cobinamide + alpha-Ribazole => Cobamide coenzyme. Reaction R05223.

## Heme biosynthesis, plants and bacteria, glutamate => heme (module M00121, partly present)
(1) L-Glutamate => L-Glutamyl-tRNA(Glu). tRNA(Glu) + L-Glutamate + ATP <=> L-Glutamyl-tRNA(Glu) + Diphosphate + AMP (R05578, EC 6.1.1.17). Catalysed by glutamyl-tRNA synthetase: gltX (RPE78_02750), gltX (RPE78_11035).
(2) L-Glutamyl-tRNA(Glu) => (S)-4-Amino-5-oxopentanoate. Reaction R04109.
(3) (S)-4-Amino-5-oxopentanoate => 5-Aminolevulinate. Reaction R02272.
(4) 5-Aminolevulinate => Porphobilinogen. 2 5-Aminolevulinate <=> Porphobilinogen + 2 H2O (R00036, EC 4.2.1.24). Catalysed by porphobilinogen synthase: hemB (RPE78_12700).
(5) Porphobilinogen => Hydroxymethylbilane. 4 Porphobilinogen + H2O <=> Hydroxymethylbilane + 4 Ammonia (R00084, EC 2.5.1.61). Catalysed by hydroxymethylbilane synthase: hemC (RPE78_04470).
(6) Hydroxymethylbilane => Uroporphyrinogen III. Reaction R03165.
(7) Uroporphyrinogen III => Coproporphyrinogen III. Uroporphyrinogen III <=> Coproporphyrinogen III + 4 CO2 (R03197, EC 4.1.1.37). Catalysed by uroporphyrinogen decarboxylase: hemE (RPE78_04475).
(8) Coproporphyrinogen III => Protoporphyrinogen IX. Coproporphyrinogen III + Oxygen <=> Protoporphyrinogen IX + 2 CO2 + 2 H2O (R03220, EC 1.3.3.3). Catalysed by coproporphyrinogen III oxidase: hemF (RPE78_08045). Alternatively: Coproporphyrinogen III + 2 S-Adenosyl-L-methionine <=> Protoporphyrinogen IX + 2 CO2 + 2 L-Methionine + 2 5'-Deoxyadenosine (R06895, EC 1.3.98.3). Catalysed by oxygen-independent coproporphyrinogen III oxidase: hemN (RPE78_07950).
(9) Protoporphyrinogen IX => Protoporphyrin. Reaction R03222 or R09489 or R12605.
(10) Protoporphyrin => Heme. Protoporphyrin + Fe2+ <=> Heme + 2 H+ (R00310, EC 4.98.1.1). Catalysed by protoporphyrin/coproporphyrin ferrochelatase: hemH (RPE78_06215).

## Cobalamin biosynthesis, aerobic, uroporphyrinogen III => precorrin 2 => cobyrinate a,c-diamide (module M00925, partly present)
(1) Uroporphyrinogen III => Precorrin 2. 2 S-Adenosyl-L-methionine + Uroporphyrinogen III <=> 2 S-Adenosyl-L-homocysteine + Precorrin 2 (R03194, EC 2.1.1.107). Catalysed by uroporphyrin-III C-methyltransferase / precorrin-2 dehydrogenase / sirohydrochlorin ferrochelatase: cobA (RPE78_08900); uroporphyrin-III C-methyltransferase: cobA (RPE78_00325), cobA (RPE78_12995).
(2) Precorrin 2 => Precorrin 3A. Reaction R03948.
(3) Precorrin 3A => Precorrin 3B. Reaction R05217.
(4) Precorrin 3B => Precorrin 4. S-Adenosyl-L-methionine + Precorrin 3B <=> S-Adenosyl-L-homocysteine + Precorrin 4 (R05180, EC 2.1.1.131). Catalysed by precorrin-3B C17-methyltransferase / cobalt-factor III methyltransferase: cobJ (RPE78_13025).
(5) Precorrin 4 => Precorrin 5. S-Adenosyl-L-methionine + Precorrin 4 <=> S-Adenosyl-L-homocysteine + Precorrin 5 (R05181, EC 2.1.1.133). Catalysed by precorrin-4/cobalt-precorrin-4 C11-methyltransferase: cobM (RPE78_13005).
(6) Precorrin 5 => Precorrin 6X. Precorrin 6X + Acetate + S-Adenosyl-L-homocysteine <=> Precorrin 5 + S-Adenosyl-L-methionine + H2O (R05219, EC 2.1.1.152). Catalysed by precorrin-6A synthase: cobF (RPE78_12985).
(7) Precorrin 6X => Precorrin 6Y. Reaction R05150.
(8) Precorrin 6Y => Precorrin 8X. 2 S-Adenosyl-L-methionine + Precorrin 6Y <=> 2 S-Adenosyl-L-homocysteine + Precorrin 8X + CO2 (R05149, EC 2.1.1.132). Catalysed by precorrin-6B C5,15-methyltransferase / cobalt-precorrin-6B C5,C15-methyltransferase: cbiE (RPE78_13015).
(9) Precorrin 8X => Hydrogenobyrinate. Reaction R05177.
(10) Hydrogenobyrinate => Hydrogenobyrinate a,c diamide. Reaction R05224.
(11) Hydrogenobyrinate a,c diamide => Cob(II)yrinate a,c diamide. Hydrogenobyrinate a,c diamide + Cobalt ion + ATP + H2O <=> Cob(II)yrinate a,c diamide + Orthophosphate + ADP + H+ (R05227, EC 6.6.1.2). Catalysed by cobaltochelatase CobN: cobN (RPE78_13045); cobaltochelatase CobS: cobS (RPE78_10440); cobaltochelatase CobT: cobT (RPE78_10425).

## Siroheme biosynthesis, glutamyl-tRNA => siroheme (module M00846, partly present)
(1) L-Glutamyl-tRNA(Glu) => (S)-4-Amino-5-oxopentanoate. Reaction R04109.
(2) (S)-4-Amino-5-oxopentanoate => 5-Aminolevulinate. Reaction R02272.
(3) 5-Aminolevulinate => Porphobilinogen. Reaction R00036 (hemB), as in step 4 of module M00121.
(4) Porphobilinogen => Hydroxymethylbilane. Reaction R00084 (hemC), as in step 5 of module M00121.
(5) Hydroxymethylbilane => Uroporphyrinogen III. Reaction R03165.
(6) Uroporphyrinogen III => Precorrin 2. Reaction R03194 (cobA), as in step 1 of module M00925.
(7) Precorrin 2 => Sirohydrochlorin. Precorrin 2 + NAD+ <=> Sirohydrochlorin + NADH + H+ (R03947, EC 1.3.1.76). Catalysed by uroporphyrin-III C-methyltransferase / precorrin-2 dehydrogenase / sirohydrochlorin ferrochelatase: cobA.
(8) Sirohydrochlorin => Siroheme. Siroheme + 2 H+ <=> Fe2+ + Sirohydrochlorin (R02864, EC 4.99.1.4). Catalysed by uroporphyrin-III C-methyltransferase / precorrin-2 dehydrogenase / sirohydrochlorin ferrochelatase: cobA.

## Further reactions
  Cobalt-factor III => Cobalt-precorrin 4. S-Adenosyl-L-methionine + Cobalt-factor III + Reduced acceptor <=> S-Adenosyl-L-homocysteine + Cobalt-precorrin 4 + Acceptor (R11580, EC 2.1.1.272). Catalysed by precorrin-3B C17-methyltransferase / cobalt-factor III methyltransferase: cobJ.
  Cobalt-precorrin 4 => Cobalt-precorrin 5A. Cobalt-precorrin 4 + S-Adenosyl-L-methionine <=> Cobalt-precorrin 5A + S-Adenosyl-L-homocysteine (R05810, EC 2.1.1.271). Catalysed by precorrin-4/cobalt-precorrin-4 C11-methyltransferase: cobM.
  Cobalt-dihydro-precorrin 6 => Cobalt-precorrin 7. Cobalt-dihydro-precorrin 6 + S-Adenosyl-L-methionine <=> Cobalt-precorrin 7 + S-Adenosyl-L-homocysteine + CO2 (R07774, EC 2.1.1.196). Catalysed by precorrin-6B C5,15-methyltransferase / cobalt-precorrin-6B C5,C15-methyltransferase: cbiE.
  Cobalt-precorrin 7 => Cobalt-precorrin 8. Cobalt-precorrin 7 + S-Adenosyl-L-methionine <=> Cobalt-precorrin 8 + S-Adenosyl-L-homocysteine (R07775, EC 2.1.1.289). Catalysed by precorrin-6B C5,15-methyltransferase / cobalt-precorrin-6B C5,C15-methyltransferase: cbiE.
  Coproporphyrin III => Fe-coproporphyrin III. Fe-coproporphyrin III + 2 H+ <=> Coproporphyrin III + Fe2+ (R11329, EC 4.99.1.9). Catalysed by protoporphyrin/coproporphyrin ferrochelatase: hemH.
  Glycine => 5-Aminolevulinate. Succinyl-CoA + Glycine <=> 5-Aminolevulinate + CoA + CO2 (R00830, EC 2.3.1.37). Catalysed by 5-aminolevulinate synthase: hemA (RPE78_17080).
  Cob(I)yrinate a,c diamide => Adenosyl cobyrinate a,c diamide. Cob(I)yrinate a,c diamide + ATP <=> Adenosyl cobyrinate a,c diamide + Triphosphate (R05220, EC 2.5.1.17). Catalysed by cob(I)alamin adenosyltransferase: cobO.
  Uroporphyrinogen I => Coproporphyrinogen I. Uroporphyrinogen I <=> Coproporphyrinogen I + 4 CO2 (R04972, EC 4.1.1.37). Catalysed by uroporphyrinogen decarboxylase: hemE.
  Heme => Heme O. Heme + H2O + trans,trans-Farnesyl diphosphate <=> Heme O + Diphosphate (R07411, EC 2.5.1.141). Catalysed by heme o synthase: cyoE (RPE78_03900).
  Cob(I)alamin => Cobamide coenzyme. ATP + Cob(I)alamin <=> Triphosphate + Cobamide coenzyme (R01492, EC 2.5.1.17). Catalysed by cob(I)alamin adenosyltransferase: cobO.
  Cobinamide => Adenosyl cobinamide. ATP + Cobinamide <=> Triphosphate + Adenosyl cobinamide (R07268, EC 2.5.1.17). Catalysed by cob(I)alamin adenosyltransferase: cobO.

## Modules complete in this genome
  Cobalamin biosynthesis, cobyrinate a,c-diamide => cobalamin (M00122)
